Purine metabolism in Pseudactinobacillus ducreyi
Subsystem of 730.26 (emmamglass/ProbioticsAndWomensHealth), a genome-scale metabolic model of Pseudactinobacillus ducreyi. It holds 75 reactions and 56 genes.
The model file names no subsystems; reactions are grouped by the subsystem or pathway that their identifiers have in BiGG, VMH, KEGG or MetaCyc, so a group may be only a fragment of its pathway.
Identifiers like hhl:Halha_2370 are KEGG genes, often of other species, which seem to stand in for this genome's matching genes.

1. Sulfate Adenylyltransferase, EC 2.7.7.4
   PPi + APS => Sulfate + ATP  (cytosol)
   Genes: hhl:Halha_2370 or nio:NITINOP_1277 or sno:Snov_3279 or cad:Curi_c25190 or rpe:RPE_1761 or tmo:TMO_0687 or vvu:VV1_0725

2. Adenylylsulfate Kinase, EC 2.7.1.25
   ATP + APS <=> 3-phosphoadenylylsulfate + ADP + H+  (cytosol)
   Genes: hhl:Halha_2370 or nio:NITINOP_1277 or sno:Snov_3279 or cad:Curi_c25190 or rpe:RPE_1761 or tmo:TMO_0687

3. APS:ATP adenylyltransferase, EC 2.7.7.53
   ATP + APS => AppppA + Sulfate + H+  (cytosol)
   Genes: pfi:PFC_04760

4. Bis(5'-Nucleosyl)-Tetraphosphatase (Symmetrical), EC 3.6.1.41
   H2O + AppppA <=> 2 ADP  (cytosol)
   Genes: hdu:HD_1263

5. ADP:ATP adenylyltransferase, EC 2.7.7.53
   ATP + ADP => Phosphate + H+ + AppppA  (cytosol)
   Genes: pfi:PFC_04760

6. Phosphoribosylaminoimidazole-Succinocarboxamide Synthetase, EC 6.3.2.6
   L-Aspartate + 5'-Phosphoribosyl-4-carboxy-5-aminoimidazole + ATP => SAICAR + ADP + Phosphate + 2 H+  (cytosol)
   Genes: aeu:ACEE_11400

7. 6-N-(1,2-Dicarboxyethyl)Amp Amp-Lyase, EC 4.3.2.2
   SAICAR <=> Fumarate + AICAR  (cytosol)
   Genes: hdu:HD_1649 or psts:E05_36400

8. 6-N-(1,2-dicarboxyethyl)AMP AMP-lyase, EC 4.3.2.2
   Adenylosuccinate <=> AMP + Fumarate  (cytosol)
   Genes: hdu:HD_1649 or psts:E05_36400

9. 10-Formyltetrahydrofolate:5'-phosphoribosyl-5-amino-4-, EC 2.1.2.3
   10-Formyltetrahydrofolate + AICAR <=> FAICAR + Tetrahydrofolate  (cytosol)
   Genes: mvi:X808_7390

10. Phosphoribosylglycinamide Formyltransferase, EC 2.1.2.2
   10-Formyltetrahydrofolate + GAR <=> H+ + Tetrahydrofolate + N-Formyl-GAR  (cytosol)
   Genes: hdu:HD_0548

11. Phosphoribosylformylglycinamidine Synthase, EC 6.3.5.3
   H2O + ATP + L-Glutamine + N-Formyl-GAR => 5'-Phosphoribosylformylglycinamidine + ADP + Phosphate + L-Glutamate + H+  (cytosol)
   Genes: aeu:ACEE_09985

12. Phosphoribosylformylglycinamidine Cyclo-Ligase, EC 6.3.3.1
   ATP + 5'-Phosphoribosylformylglycinamidine <=> AIR + ADP + Phosphate + H+  (cytosol)
   Genes: asi:ASU2_05795

13. 5-Amino-1-(5-Phospho-D-Ribosyl)Imidazole:Carbon-Dioxide Ligase (Adp-Forming), EC 6.3.4.18
   ATP + H2CO3 + AIR => 5-phosphoribosyl-5-carboxyaminoimidazole + ADP + Phosphate + 2 H+  (cytosol)
   Genes: mvg:X874_9430

14. IMP 1,2-hydrolase (decyclizing), EC 2.1.2.3, 3.5.4.10
   FAICAR => H2O + IMP  (cytosol)
   Genes: mvi:X808_7390

15. 5'-AMP nucleotidase, EC 3.1.3.5, 3.1.3.99
   IMP + H2O <=> Inosine + Phosphate  (cytosol)
   Genes: amt:Amet_0542 or bih:BIP78_1623 or hdu:HD_0758 or hdu:HD_1029 or asi:ASU2_03130

16. Adenosine Deaminase, EC 3.5.4.4
   H2O + H+ + Adenosine <=> NH3 + Inosine  (cytosol)
   Genes: hdu:HD_0377

17. ADENYLOSUCCINATE-SYNTHASE-RXN, EC 6.3.4.4
   GTP + L-Aspartate + IMP => Phosphate + GDP + 2 H+ + Adenylosuccinate  (cytosol)
   Genes: hdu:HD_1807

18. IMP dehydrogenase, EC 1.1.1.205
   H2O + NAD + IMP <=> NADH + H+ + XMP  (cytosol)
   Genes: hdu:HD_1503

19. Xanthosine 5'-Phosphate Phosphohydrolase, EC 3.1.3.5
   XMP + H2O => Xanthosine + Phosphate  (cytosol)
   Genes: amt:Amet_0542 or bih:BIP78_1623 or hdu:HD_0758 or hdu:HD_1029 or asi:ASU2_03130

20. Gmp Synthetase, EC 6.3.4.1, 6.3.5.2
   ATP + NH3 + XMP => PPi + AMP + 3 H+ + GMP  (cytosol)
   Genes: hdu:HD_1504

21. 5'-AMP nucleotidase, EC 3.1.3.5
   GMP + H2O <=> Phosphate + Guanosine  (cytosol)
   Genes: amt:Amet_0542 or bih:BIP78_1623 or hdu:HD_0758 or hdu:HD_1029 or asi:ASU2_03130

22. Guanylate Kinase, EC 2.7.4.8
   ATP + H+ + GMP <=> ADP + GDP  (cytosol)
   Genes: hdu:HD_1830

23. GMP synthase, EC 6.3.5.2
   H2O + ATP + L-Glutamine + XMP => PPi + AMP + L-Glutamate + 3 H+ + GMP  (cytosol)
   Genes: hdu:HD_1504

24. Glutamine Ribosylpyrophosphate 5-Phosphate Amidotransferase, EC 2.4.2.14
   H2O + L-Glutamine + PRPP => 5-Phosphoribosylamine + PPi + L-Glutamate + H+  (cytosol)
   Genes: alig:NCTC10568_01094

25. Phosphoribosylglycinamide Synthetase, EC 6.3.4.13
   ATP + Glycine + 5-Phosphoribosylamine => GAR + ADP + Phosphate + H+  (cytosol)
   Genes: mve:X875_15580

26. 2',3'-Cyclic GMP 3'-nucleotidohydrolase, EC 3.1.4.16
   2',3'-Cyclic GMP + H2O <=> Gp + H+  (cytosol)
   Genes: amt:Amet_0542

27. 3'-nucleotidase (GMP), EC 3.1.3.6
   H2O + Gp => Guanosine + Phosphate  (cytosol)
   Genes: amt:Amet_0542

28. 2',3'-Cyclic AMP 3'-nucleotidohydrolase, EC 3.1.4.16
   2',3'-Cyclic AMP + H2O <=> 3'-AMP + H+  (cytosol)
   Genes: amt:Amet_0542

29. 3'-Adenosine monophosphate phosphohydrolase, EC 3.1.3.6
   H2O + 3'-AMP => Phosphate + Adenosine  (cytosol)
   Genes: amt:Amet_0542

30. Purine Nucleoside Phosphorylase, EC 2.4.2.1
   Phosphate + Adenosine <=> Adenine + Ribose 1-phosphate  (cytosol)
   Genes: hdu:HD_0889

31. ADENPRIBOSYLTRAN-RXN, EC 2.4.2.7, 2.4.2.8
   Adenine + PRPP => PPi + AMP + H+  (cytosol)
   Genes: syf:Synpcc7942_2454 or hdu:HD_1399 or hdu:HD_1818

32. Deoxyadenosine:orthophosphate ribosyltransferase, EC 2.4.2.1
   Adenine + deoxyribose-1-phosphate => Phosphate + Deoxyadenosine  (cytosol)
   Genes: hdu:HD_0889

33. Deoxyadenosine Aminohydrolase, EC 3.5.4.4
   H2O + H+ + Deoxyadenosine <=> Deoxyinosine + NH3  (cytosol)
   Genes: hdu:HD_0377

34. Inosine:Phosphate Alpha-D-Ribosyltransferase, EC 2.4.2.1, 2.4.2.15
   HYXN + Ribose 1-phosphate => Phosphate + Inosine  (cytosol)
   Genes: hdu:HD_0889

35. Xanthosine:Orthophosphate Ribosyltransferase, EC 2.4.2.-, 2.4.2.1
   XAN + Ribose 1-phosphate => Phosphate + Xanthosine  (cytosol)
   Genes: hdu:HD_0889

36. Purine Nucleoside Phosphorylase, EC 2.4.2.1, 2.4.2.15
   Guanine + Ribose 1-phosphate => Phosphate + Guanosine  (cytosol)
   Genes: hdu:HD_0889

37. 5'-Nucleotidase, EC 3.1.3.5
   H2O + AMP => Adenosine + Phosphate  (cytosol)
   Genes: amt:Amet_0542 or bih:BIP78_1623 or hdu:HD_0758 or hdu:HD_1029 or asi:ASU2_03130

38. 2'-Deoxyadenosine 5'-monophosphate phosphohydrolase, EC 3.1.3.5
   dAMP + H2O => Deoxyadenosine + Phosphate  (cytosol)
   Genes: amt:Amet_0542 or bih:BIP78_1623 or hdu:HD_0758 or hdu:HD_1029 or asi:ASU2_03130

39. Gtp Diphosphokinase, EC 2.7.6.5
   ATP + GTP <=> Guanosine 5'-triphosphate,3'-diphosphate + AMP + 2 H+  (cytosol)
   Genes: hdu:HD_1185 or hdu:HD_1924

40. Guanosine-5'-Triphosphate,3'-Diphosphate Pyrophosphatase, EC 3.6.1.11, 3.6.1.40
   H2O + Guanosine 5'-triphosphate,3'-diphosphate => Guanosine 3',5'-bis(diphosphate) + Phosphate + H+  (cytosol)
   Genes: tav:G4V39_10830 or top:TOPB45_0837 or tid:Thein_0147 or hdu:HD_1378

41. Guanosine-3',5'-bis(diphosphate) 3'-pyrophosphohydrolase, EC 3.1.7.2
   H2O + Guanosine 3',5'-bis(diphosphate) => PPi + GDP  (cytosol)
   Genes: hdu:HD_1924

42. Atp:Damp Phosphotransferase, EC 2.7.4.11, 2.7.4.3
   ATP + H+ + dAMP <=> dADP + ADP  (cytosol)
   Genes: hdu:HD_0826

43. 2'-Deoxyadenosine 5'-diphosphate:oxidized-thioredoxin, EC 1.17.4.1
   ADP + trdrd <=> H2O + dADP + trdox  (cytosol)
   Genes: hdu:HD_1731 or hdu:HD_1732

44. Dadp Phosphotransferase, EC 2.7.4.6
   ATP + dADP <=> ADP + dATP  (cytosol)
   Genes: hdu:HD_1053

45. dATP:pyruvate 2-O-phosphotransferase, EC 2.7.1.40
   Phosphoenolpyruvate + H+ + dADP <=> Pyruvate + dATP  (cytosol)
   Genes: hdu:HD_0446

46. GTP:pyruvate 2-O-phosphotransferase, EC 2.7.1.40
   GDP + Phosphoenolpyruvate + H+ <=> Pyruvate + GTP  (cytosol)
   Genes: hdu:HD_0446

47. dATP:pyruvate O2-phosphotransferase, EC 2.7.1.40
   Phosphoenolpyruvate + H+ + dGDP <=> Pyruvate + dGTP  (cytosol)
   Genes: hdu:HD_0446

48. 2'-Deoxyguanosine 5'-triphosphate diphosphohydrolase, EC 3.6.1.-, 3.6.1.19
   dGTP + H2O => PPi + 2 H+ + dGMP  (cytosol)
   Genes: cst:CLOST_0588 or hdu:HD_1348

49. 2'-Deoxyguanosine 5'-monophosphate phosphohydrolase, EC 3.1.3.5
   dGMP + H2O => Deoxyguanosine + Phosphate  (cytosol)
   Genes: amt:Amet_0542 or bih:BIP78_1623 or hdu:HD_0758 or hdu:HD_1029 or asi:ASU2_03130

50. Dgmp Phosphotransferase, EC 2.7.4.12, 2.7.4.8
   ATP + H+ + dGMP <=> ADP + dGDP  (cytosol)
   Genes: hdu:HD_1830

51. 2'-Deoxyguanosine 5'-diphosphate:oxidized-thioredoxin, EC 1.17.4.1
   GDP + trdrd <=> dGDP + H2O + trdox  (cytosol)
   Genes: hdu:HD_1731 or hdu:HD_1732

52. Dgdp Phosphotransferase, EC 2.7.4.6
   ATP + dGDP <=> ADP + dGTP  (cytosol)
   Genes: hdu:HD_1053

53. Adenylokinase, EC 2.7.4.3
   ATP + AMP + H+ <=> 2 ADP  (cytosol)
   Genes: hdu:HD_0826

54. 3.6.4.9-RXN, EC 3.6.1.15, 3.6.1.3, 3.6.1.5
   H2O + ATP => ADP + Phosphate + H+  (cytosol)
   Genes: hdu:HD_1468 or gms:SOIL9_02260

55. GTP diphosphohydrolase (diphosphate-forming), EC 3.6.1.19, 3.6.1.8
   H2O + GTP => PPi + 2 H+ + GMP  (cytosol)
   Genes: hdu:HD_1468 or cst:CLOST_0588 or hdu:HD_1348

56. ATP Pyrophosphatase, EC 3.6.1.8
   H2O + ATP => PPi + AMP + 2 H+  (cytosol)
   Genes: hdu:HD_1468

57. Adenylate Cyclase, Nucleus, EC 4.6.1.1
   ATP => cAMP + PPi + H+  (cytosol)
   Genes: bof:FQV39_14950 or ter:Tery_3412 or hdu:HD_0613

58. Adenosine 3',5'-Phosphate 5'-Nucleotidohydrolase, Nucleus, EC 3.1.4.17, 3.1.4.53
   H2O + cAMP => AMP + H+  (cytosol)
   Genes: hdu:HD_0749

59. Guanylate Cyclase, Nucleus, EC 4.6.1.1, 4.6.1.2
   GTP => cGMP + PPi + H+  (cytosol)
   Genes: bof:FQV39_14950 or ter:Tery_3412 or hdu:HD_0613

60. Adp-Ribose Pyrophosphatase, EC 3.6.1.-, 3.6.1.13, 3.6.1.21
   ADPribose + H2O => AMP + 2 H+ + ribose-5-phosphate  (cytosol)
   Genes: hdu:HD_0841

61. XTP pyrophosphohydrolase, EC 3.6.1.-, 3.6.1.19, 3.6.1.66
   XTP + H2O => PPi + 2 H+ + XMP  (cytosol)
   Genes: cst:CLOST_0588 or hdu:HD_1348

62. Diphosphate 5-Phospho-Alpha-D-Ribosyltransferase, EC 2.4.2.22, 2.4.2.7, 2.4.2.8
   PRPP + Guanine => PPi + H+ + GMP  (cytosol)
   Genes: syf:Synpcc7942_2454 or hdu:HD_1399 or hdu:HD_1818 or hdu:HD_1831

63. 1-(5'-Phosphoribosyl)-5-Amino-4-Imidazolecarboxamide:Pyrophosphate Phosphoribosyltransferase, EC 2.4.2.7
   5-Amino-4-imidazolecarboxyamide + PRPP => AICAR + PPi + H+  (cytosol)
   Genes: syf:Synpcc7942_2454 or hdu:HD_1818

64. ATP:IDP phosphotransferase, EC 2.7.4.6
   ATP + IDP <=> ADP + ITP  (cytosol)
   Genes: hdu:HD_1053

65. Inosine 5'-triphosphate pyrophosphohydrolase, EC 3.6.1.-, 3.6.1.19, 3.6.1.8
   ITP + H2O => PPi + 2 H+ + IMP  (cytosol)
   Genes: hdu:HD_1468 or cst:CLOST_0588 or hdu:HD_1348

66. ATP:ADP phosphatransferase
   =>
   Genes: hdu:HD_1053 Closed in the default model.

67. Gdp Phosphotransferase, EC 2.7.4.6
   ATP + GDP <=> ADP + GTP  (cytosol)
   Genes: hdu:HD_1053

68. Atp:Didp Phosphotransferase, EC 2.7.4.6
   dIDP + ATP <=> dITP + ADP  (cytosol)
   Genes: hdu:HD_1053

69. 2'-Deoxyinosine-5'-triphosphate pyrophosphohydrolase, EC 3.6.1.-, 3.6.1.19
   dITP + H2O => dIMP + PPi + 2 H+  (cytosol)
   Genes: cst:CLOST_0588 or hdu:HD_1348

70. Hypoxanthine Phosphoribosyltransferase, EC 2.4.2.8
   HYXN + PRPP => PPi + H+ + IMP  (cytosol)
   Genes: hdu:HD_1399

71. Xmp:Pyrophosphate Phosphoribosyltransferase, EC 2.4.2.22, 2.4.2.8
   XAN + PRPP => PPi + H+ + XMP  (cytosol)
   Genes: hdu:HD_1399 or hdu:HD_1831

72. 5-carboxyamino-1-(5-phospho-D-ribosyl)imidazole carboxymutase, EC 5.4.99.18
   5'-Phosphoribosyl-4-carboxy-5-aminoimidazole => 5-phosphoribosyl-5-carboxyaminoimidazole + H+  (cytosol)
   Genes: hdu:HD_1424

73. Deoxyguanosine:orthophosphate ribosyltransferase, EC 2.4.2.1, 2.4.2.4
   Guanine + deoxyribose-1-phosphate => Phosphate + Deoxyguanosine  (cytosol)
   Genes: hdu:HD_0889

74. Deoxyinosine:orthophosphate ribosyltransferase, EC 2.4.2.1, 2.4.2.4
   HYXN + deoxyribose-1-phosphate => Phosphate + Deoxyinosine  (cytosol)
   Genes: hdu:HD_0889

75. Urate,Nadh:Oxygen Oxidoreductase (5-Hydroxyisourate Forming), EC 1.14.13.113
   Urate + NADH + O2 + H+ => 5-Hydroxyisourate + H2O + NAD  (cytosol)
   Genes: kgy:EHF36_08190

Genes: hhl:Halha_2370, nio:NITINOP_1277, sno:Snov_3279, cad:Curi_c25190, rpe:RPE_1761, tmo:TMO_0687, vvu:VV1_0725, pfi:PFC_04760, aeu:ACEE_11400, alig:NCTC10568_01094, amt:Amet_0542, bih:BIP78_1623, hdu:HD_0758, hdu:HD_1029, asi:ASU2_03130, hdu:HD_1649, psts:E05_36400, mve:X875_15580, hdu:HD_0548, hdu:HD_1185, hdu:HD_1924, hdu:HD_1263, hdu:HD_0826, hdu:HD_1731, hdu:HD_1732, hdu:HD_1468, gms:SOIL9_02260, cst:CLOST_0588, hdu:HD_1348, bof:FQV39_14950, ter:Tery_3412, hdu:HD_0613, aeu:ACEE_09985, tav:G4V39_10830, top:TOPB45_0837, tid:Thein_0147, hdu:HD_1378, hdu:HD_0749, hdu:HD_0841, hdu:HD_1504, hdu:HD_1807, syf:Synpcc7942_2454, hdu:HD_1399, hdu:HD_1818, hdu:HD_1831, hdu:HD_1053, hdu:HD_0377, hdu:HD_1503, hdu:HD_1424, hdu:HD_0889, asi:ASU2_05795, hdu:HD_1830, hdu:HD_0446, mvi:X808_7390, mvg:X874_9430, kgy:EHF36_08190